Vesicle trafficking > post-Golgi trafficking > vesicle tethering > TRAPP-III-complex-specific components > component TRAPPC11
Durio zibethinus, MapMan bin assignment (PLAZA 5.0)

Identifier: 22.3.4.7.2
Parent bin: Vesicle trafficking > post-Golgi trafficking > vesicle tethering > TRAPP-III-complex-specific components

Genes assigned to this bin (1):
- Duzib147G1500
